# Phytohormone action > ethylene > perception and signal transduction > receptor regulatory factor (RTE/RTH)

Organism: Cucumis sativus L.
Source: MapMan bin assignment (PLAZA 5.0)

Genes assigned to this bin (2):
- CsaV3_4G005380
- CsaV3_4G035580

Identifier: 11.5.2.2
Parent bin: Phytohormone action > ethylene > perception and signal transduction
